MapMan bin: RNA processing > RNA homeostasis > Exon Junction complex (EJC) > core components > component CASC3
Species: Lotus japonicus
Database: MapMan bin assignment (MapMan store resource 543)
Identifier: 16.4.5.1.4
Parent bin: RNA processing > RNA homeostasis > Exon Junction complex (EJC) > core components

Genes assigned to this bin (2):
- lotjagi3g1v0015400
- lotjagi3g1v0361900
